Organism: Homo sapiens
Evidence: text mining, prediction, high-throughput screens or automatic expansion of pathway diagrams; not curated as such by hand

Text-mined or predicted regulation:
Transcription factors without a cited paper, each regulates transcription of [this gene product]: CEBPA, ETS1, FOXA1, STAT1 [PAZAR, DoRothEA confidence D]

Target: H2BC20P
Identifier: Q6DN03
Protein name: Putative histone H2B type 2-C